# Phytohormone action > brassinosteroid > perception and signal transduction > receptor complex > receptor protein kinase (BRI/BRL)

Organism: Saccharum spontaneum
Source: MapMan bin assignment (PLAZA 5.0)

Genes assigned to this bin (11):
Sspon.01G0015850-4D, Sspon.02G0017230-1A, Sspon.02G0017290-1A, Sspon.02G0017290-2C, Sspon.03G0007630-1A, Sspon.03G0007630-1T, Sspon.03G0007630-2B, Sspon.03G0007630-3D, Sspon.06G0007630-1A, Sspon.06G0007630-2C, Sspon.06G0007630-3D

Identifier: 11.3.2.1.1
Parent bin: Phytohormone action > brassinosteroid > perception and signal transduction > receptor complex
